MapMan bin: Solute transport > primary active transport > V-type ATPase complex > peripheral V1 subcomplex > subunit H
Species: Physcomitrium patens
Database: MapMan bin assignment (PLAZA 5.0)
Identifier: 24.1.1.2.8
Parent bin: Solute transport > primary active transport > V-type ATPase complex > peripheral V1 subcomplex

Genes assigned to this bin (3):
- LOC112287414 (putative V-type proton ATPase subunit H)
- LOC112291446 (putative V-type proton ATPase subunit H)
- Pp3c2_19490
